L-histidine degradation into L-glutamate in Actinoplanes octamycinicus

Class: Amino-acid degradation. Proteins placed by automatic annotation (unreviewed entries).

Sub-pathway: N-formimidoyl-L-glutamate from L-histidine
Step 1 of 3: histidine ammonia-lyase (EC 4.3.1.3). Genes: BJY16_005915 (A0A7W7MA16)
  L-histidine = trans-urocanate + NH4(+) [RHEA:21232]
Step 2 of 3: urocanate hydratase (EC 4.2.1.49). Genes: hutU (BJY16_005914, A0A7W7MA39)
  4-imidazolone-5-propanoate = trans-urocanate + H2O [RHEA:13101]
Step 3 of 3: imidazolonepropionase (EC 3.5.2.7). Genes: hutI (BJY16_005911, A0A7W7H232)
  4-imidazolone-5-propanoate + H2O = N-formimidoyl-L-glutamate [RHEA:23660]
